Organism: Velocimicrobium porci. Proteins placed by automatic annotation (unreviewed entries).

Member: molybdopterin molybdotransferase (EC 2.10.1.1). Genes: FYJ58_08470 (A0A6L5XYH1)
  adenylyl-molybdopterin + molybdate = Mo-molybdopterin + AMP + H(+) [RHEA:35047]
Member: GTP 3',8-cyclase (EC 4.1.99.22). Genes: moaA (FYJ58_08465, A0A6L5XZ66)
  GTP + AH2 + S-adenosyl-L-methionine = (8S)-3',8-cyclo-7,8-dihydroguanosine 5'-triphosphate + 5'-deoxyadenosine + L-methionine + A + H(+) [RHEA:49576]
Member: cyclic pyranopterin monophosphate synthase (EC 4.6.1.17). Genes: moaC (FYJ58_06240, A0A6L5XX97)
  (8S)-3',8-cyclo-7,8-dihydroguanosine 5'-triphosphate = cyclic pyranopterin phosphate + diphosphate [RHEA:49580]

Pathway: molybdopterin biosynthesis (cofactor biosynthesis) in Velocimicrobium porci.
